Cobalamin transport and metabolism - Danio rerio (zebrafish)
KEGG pathway dre04980
Organism: Danio rerio (zebrafish) (Eukaryotes > Animals > Fishes > Cypriniformes)
Projected from a reference pathway through KEGG orthologs, so not all of it need apply to this organism.
Class: Organismal Systems > Digestive system

## Interactions and regulation (reference wiring, genes placed by orthology)
- znf143b/znf143a/znf76 binds hcfc1a/hcfc1b.
- znf143b/znf143a/znf76 is linked to thap11 (relation type not given).
- hcfc1a/hcfc1b induces expression of mmachc.
- mmab activates Cob(II)alamin by binding.
- Cobamide coenzyme activates mmut.
- Cobamide coenzyme binds mmaa.
- mmaa binds mmut.
- tcn2 binds Cyanocobalamin/Methylcobalamin/Cobamide coenzyme.
- tcn2 dissociates from Cyanocobalamin/Methylcobalamin/Cobamide coenzyme.
- Hydroxocobalamin/Cyanocobalamin/Methylcobalamin activates mmachc by binding.
- [Methionine synthase]-cob(II)alamin activates mtrr by binding.

## Genes
- lmbrd1 (323720): LMBR1 domain-containing protein 1 [K14617]
- mtr (378847): methionine synthase [K00548; EC 2.1.1.13]
- znf143b (393954): zinc finger protein 143/76 [K20828]
- 402886
- thap11 (406390): THAP domain-containing protein 11 [K23211]
- tcn2 (407646): transcobalamin-2 [K14619]
- 436726
- znf143a (492800): zinc finger protein 143/76 [K20828]
- prdx1 (541344): peroxiredoxin-1 isoform X1 [K13279; EC 1.11.1.24]
- mmachc (555267): cyanocobalamin reductase (cyanide-eliminating) / alkylcobalamin dealkylase [K14618; EC 1.16.1.6, 2.5.1.151]
- mmab (557077): corrinoid adenosyltransferase MMAB [K00798; EC 2.5.1.17]
- mtrr (560667): methionine synthase reductase [K00597; EC 1.16.1.8]
- znf76 (564210): zinc finger protein 143/76 [K20828]
- mmaa (564760): GTPase [K07588; EC 3.6.5.-]
- hcfc1a (564853): host cell factor C1a [K14966]
- hcfc1b (565206): host cell factor C1b [K14966]
- mmut (569581): methylmalonyl-CoA mutase, mitochondrial isoform X1 [K01847; EC 5.4.99.2]
- abcd4 (767748): lysosomal cobalamin transporter ABCD4 [K05678; EC 7.6.2.8]
- prdx2 (791455): peroxiredoxin-2 [K13279; EC 1.11.1.24]
